Iron-sulfur cluster biosynthesis in Oxobacter pfennigii

Class: Cofactor biosynthesis. Proteins placed by automatic annotation (unreviewed entries).

Member: cysteine desulfurase (EC 2.8.1.7). Genes: iscS_3 (OXPF_14380, A0A0N8NTI9)
  (sulfur carrier)-H + L-cysteine = (sulfur carrier)-SH + L-alanine [RHEA:43892]
